A KEGG organism pathway
Organism: Amycolatopsis carbonis (Prokaryotes > Bacteria > Actinomycetota > Amycolatopsis)
Genes are placed on KEGG's reference pathway by orthology. The organism may not use every step.

## Genes
* QRX50_00435: alkaline phosphatase family protein [K01114; EC 3.1.4.3]
* QRX50_07435: phospholipase C, phosphocholine-specific [K01114; EC 3.1.4.3]
* QRX50_10460: phospholipase C, phosphocholine-specific [K01114; EC 3.1.4.3]
* QRX50_11865: phospholipase C, phosphocholine-specific [K01114; EC 3.1.4.3]
* QRX50_13150: alkaline phosphatase family protein [K01114; EC 3.1.4.3]
* QRX50_17575: alkaline phosphatase family protein [K01114; EC 3.1.4.3]
* QRX50_30885: alkaline phosphatase family protein [K01114; EC 3.1.4.3]
* QRX50_32170: alkaline phosphatase family protein [K01114; EC 3.1.4.3]
* QRX50_37400: alkaline phosphatase family protein [K01114; EC 3.1.4.3]
* QRX50_39980: phospholipase C, phosphocholine-specific [K01114; EC 3.1.4.3]
* ribA (QRX50_30240): (GenBank) GTP cyclohydrolase II [K01497; EC 3.5.4.25]
* QRX50_10900: glutamate decarboxylase [K01580; EC 4.1.1.15]
* QRX50_44785: 3-deoxy-7-phosphoheptulonate synthase [K01626; EC 2.5.1.54]
* QRX50_45450: 3-deoxy-7-phosphoheptulonate synthase class II [K01626; EC 2.5.1.54]
* QRX50_45565: anthranilate synthase component I [K01657; EC 4.1.3.27]
* QRX50_02600: AMP-binding protein [K01897; EC 6.2.1.3]
* QRX50_05070: AMP-binding protein [K01897; EC 6.2.1.3]
* QRX50_09785: class I adenylate-forming enzyme family protein [K01897; EC 6.2.1.3]
* QRX50_24610: AMP-binding protein [K01897; EC 6.2.1.3]
* QRX50_25990: AMP-binding protein [K01897; EC 6.2.1.3]
* QRX50_32735: AMP-binding protein [K01897; EC 6.2.1.3]
* QRX50_40460: long-chain fatty acid--CoA ligase [K01897; EC 6.2.1.3]
* QRX50_42370: AMP-binding protein [K01897; EC 6.2.1.3]
* QRX50_44880: long-chain fatty acid--CoA ligase [K01897; EC 6.2.1.3]
* QRX50_17750: ABC transporter ATP-binding protein [K01995]
* QRX50_18540: ABC transporter ATP-binding protein [K01995]
* QRX50_19275: ABC transporter ATP-binding protein [K01995]
* QRX50_26925: ABC transporter ATP-binding protein [K01995]
* QRX50_28890: branched-chain amino acid ABC transporter ATP-binding protein/permease [K01995]
* QRX50_38905: ATP-binding cassette domain-containing protein [K01995]
* QRX50_17755: ABC transporter ATP-binding protein [K01996]
* QRX50_18545: ABC transporter ATP-binding protein [K01996]
* QRX50_19280: ABC transporter ATP-binding protein [K01996]
* QRX50_26930: ABC transporter ATP-binding protein [K01996]
* QRX50_28885: ABC transporter ATP-binding protein [K01996]
* QRX50_17760: branched-chain amino acid ABC transporter permease [K01997]
* QRX50_18530: branched-chain amino acid ABC transporter permease [K01997]
* QRX50_19265: branched-chain amino acid ABC transporter permease [K01997]
* QRX50_26915: branched-chain amino acid ABC transporter permease [K01997]
* QRX50_28895: branched-chain amino acid ABC transporter permease [K01997]
* QRX50_38900: branched-chain amino acid ABC transporter permease [K01997]
* QRX50_17765: branched-chain amino acid ABC transporter permease [K01998]
* QRX50_18535: branched-chain amino acid ABC transporter permease [K01998]
* QRX50_19270: branched-chain amino acid ABC transporter permease [K01998]
* QRX50_26920: branched-chain amino acid ABC transporter permease [K01998]
* QRX50_38895: branched-chain amino acid ABC transporter permease [K01998]
* QRX50_17770: ABC transporter substrate-binding protein [K01999]
* QRX50_18525: ABC transporter substrate-binding protein [K01999]
* QRX50_19260: ABC transporter substrate-binding protein [K01999]
* QRX50_26910: branched-chain amino acid ABC transporter substrate-binding protein [K01999]
* QRX50_28900: ABC transporter substrate-binding protein [K01999]
* QRX50_38910: ABC transporter substrate-binding protein [K01999]
* QRX50_07710: ABC transporter ATP-binding protein [K02031]
* QRX50_10745: ABC transporter ATP-binding protein [K02031]
* QRX50_13080: ABC transporter ATP-binding protein [K02031]
* QRX50_15325: ABC transporter ATP-binding protein [K02031]
* QRX50_17645: ABC transporter ATP-binding protein [K02031]
* QRX50_29525: ABC transporter ATP-binding protein [K02031]
* QRX50_33260: ABC transporter ATP-binding protein [K02031]
* QRX50_35885: ABC transporter ATP-binding protein [K02031]
* QRX50_40520: ABC transporter ATP-binding protein [K02031]
* QRX50_41070: ABC transporter ATP-binding protein [K02031]
* QRX50_41510: dipeptide/oligopeptide/nickel ABC transporter permease/ATP-binding protein [K02031]
* QRX50_42470: ABC transporter ATP-binding protein [K02031]
* QRX50_07705: ATP-binding cassette domain-containing protein [K02032]
* QRX50_10750: ATP-binding cassette domain-containing protein [K02032]
* QRX50_13065: ABC transporter ATP-binding protein [K02032]
* QRX50_29530: ABC transporter ATP-binding protein [K02032]
* QRX50_40515: ATP-binding cassette domain-containing protein [K02032]
* QRX50_41515: ABC transporter ATP-binding protein [K02032]
* QRX50_07720: ABC transporter permease [K02033]
* QRX50_10735: ABC transporter permease [K02033]
* QRX50_13070: ABC transporter permease [K02033]
* QRX50_17655: ABC transporter permease [K02033]
* QRX50_29510: ABC transporter permease [K02033]
* QRX50_33045: ABC transporter permease [K02033]
* QRX50_33250: ABC transporter permease [K02033]
* QRX50_34620: ABC transporter permease [K02033]
* QRX50_35875: ABC transporter permease [K02033]
* QRX50_40105: ABC transporter permease [K02033]
* QRX50_40530: ABC transporter permease [K02033]
* QRX50_41080: ABC transporter permease [K02033]
* QRX50_41505: ABC transporter permease [K02033]
* QRX50_42460: ABC transporter permease [K02033]
* QRX50_07715: ABC transporter permease [K02034]
* QRX50_10740: ABC transporter permease [K02034]
* QRX50_13075: ABC transporter permease [K02034]
* QRX50_17650: ABC transporter permease [K02034]
* QRX50_29515: ABC transporter permease [K02034]
* QRX50_33040: ABC transporter permease [K02034]
* QRX50_33255: ABC transporter permease [K02034]
* QRX50_34625: ABC transporter permease [K02034]
* QRX50_35880: ABC transporter permease [K02034]
* QRX50_40110: ABC transporter permease [K02034]
* QRX50_40525: ABC transporter permease [K02034]
* QRX50_41075: ABC transporter permease [K02034]
* QRX50_42465: ABC transporter permease [K02034]
* QRX50_07725: ABC transporter substrate-binding protein [K02035]
* QRX50_10730: ABC transporter substrate-binding protein [K02035]
* QRX50_13060: ABC transporter substrate-binding protein [K02035]
* QRX50_17660: peptide ABC transporter substrate-binding protein [K02035]
* QRX50_29520: ABC transporter substrate-binding protein [K02035]
* QRX50_33050: ABC transporter substrate-binding protein [K02035]
* QRX50_33245: ABC transporter substrate-binding protein [K02035]
* QRX50_34615: ABC transporter substrate-binding protein [K02035]
* QRX50_35870: ABC transporter substrate-binding protein [K02035]
* QRX50_40100: ABC transporter substrate-binding protein [K02035]
* QRX50_40535: ABC transporter substrate-binding protein [K02035]
* QRX50_41065: ABC transporter substrate-binding protein [K02035]
* QRX50_42455: ABC transporter substrate-binding protein [K02035]
* QRX50_01565: ABC transporter ATP-binding protein [K02052]
* QRX50_01550: ABC transporter permease [K02053]
* QRX50_39130: ABC transporter permease [K02053]
* QRX50_01555: ABC transporter permease [K02054]
* QRX50_39135: ABC transporter permease [K02054]
* QRX50_01560: ABC transporter substrate-binding protein [K02055]
* QRX50_39105: ABC transporter substrate-binding protein [K02055]
* secA2 (QRX50_01495): (GenBank) accessory Sec system translocase SecA2 [K03070; EC 7.4.2.8]
* secA (QRX50_15510): (GenBank) preprotein translocase subunit SecA [K03070; EC 7.4.2.8]
* secE (QRX50_04410): preprotein translocase subunit SecE [K03073]
* secG (QRX50_42985): preprotein translocase subunit SecG [K03075]
* secY (QRX50_04130): preprotein translocase subunit SecY [K03076]
* ffh (QRX50_46955): (GenBank) signal recognition particle protein [K03106; EC 3.6.5.4]
* ftsY (QRX50_47175): fused signal recognition particle receptor [K03110]
* yajC (QRX50_30050): preprotein translocase subunit YajC [K03210]
* yidC (QRX50_08140): YidC/Oxa1 family membrane protein insertase [K03217]
* yidC (QRX50_17700): YidC/Oxa1 family membrane protein insertase [K03217]
* QRX50_14275: dipeptide ABC transporter ATP-binding protein [K10823]
* QRX50_15320: ATP-binding cassette domain-containing protein [K10823]
* QRX50_34630: ABC transporter ATP-binding protein [K10823]
* QRX50_40130: ATP-binding cassette domain-containing protein [K10823]
* QRX50_19300: putative quinol monooxygenase [K11530; EC 5.3.1.32]
* QRX50_14255: ABC transporter substrate-binding protein [K15580]
* QRX50_21265: ABC transporter substrate-binding protein [K15580]
* QRX50_14260: ABC transporter permease [K15581]
* QRX50_14265: ABC transporter permease [K15582]
* QRX50_14270: ABC transporter ATP-binding protein [K15583]
* QRX50_40125: ABC transporter ATP-binding protein [K15583]
* QRX50_45200: class I SAM-dependent methyltransferase [K20331; EC 2.1.1.349]

The pathway described above: Quorum sensing - Amycolatopsis carbonis
KEGG pathway acab02024
Class: Cellular Processes > Cellular community - prokaryotes
